# beta-Alanine metabolism - Cytophaga hutchinsonii
KEGG pathway chu00410
Organism: Cytophaga hutchinsonii (Prokaryotes > Bacteria > Bacteroidota > Cytophaga)
The steps and any description are KEGG's general ones. This genome's genes are matched to them by orthology.
Class: Metabolism > Metabolism of other amino acids

## Reactions
* beta-Alanine => Pantothenate. ATP + (R)-Pantoate + beta-Alanine <=> AMP + Diphosphate + Pantothenate (R02473, EC 6.3.2.1). Catalysed by pantoate--beta-alanine ligase: panC (CHU_3835).
* L-Aspartate => beta-Alanine. L-Aspartate <=> beta-Alanine + CO2 (R00489, EC 4.1.1.11). Catalysed by aspartate 1-decarboxylase: panD (CHU_3834).
